Benzoate degradation - Brachybacterium huguangmaarense
KEGG pathway bhq00362
Organism: Brachybacterium huguangmaarense (Prokaryotes > Bacteria > Actinomycetota > Brachybacterium)
Genes are placed on KEGG's reference pathway by orthology. The organism may not use every step.
Class: Metabolism > Xenobiotics biodegradation and metabolism

Reactions
- Glutaryl-CoA => Crotonoyl-CoA. Glutaryl-CoA + Electron-transferring flavoprotein <=> Crotonoyl-CoA + Reduced electron-transferring flavoprotein + CO2 (R02488, EC 1.3.8.6). Catalysed by glutaryl-CoA dehydrogenase: BRM3_04765.
- Acetoacetyl-CoA => Acetyl-CoA. 2 Acetyl-CoA <=> CoA + Acetoacetyl-CoA (R00238, EC 2.3.1.9). Catalysed by acetyl-CoA C-acetyltransferase: BRM3_04760, BRM3_00540.
